A KEGG organism pathway
Organism: Propionibacterium australiense (Prokaryotes > Bacteria > Actinomycetota > Propionibacterium)
Genes are placed on KEGG's reference pathway by orthology. The organism may not use every step.

Reaction sequence 1
1. Pyruvate + Thiamin diphosphate => 2-(alpha-Hydroxyethyl)thiamine diphosphate. Pyruvate + Thiamin diphosphate <=> 2-(alpha-Hydroxyethyl)thiamine diphosphate + CO2 (R00014, EC 1.2.4.1). Catalysed by pyruvate dehydrogenase E1 component: aceE (NCTC13651_01087).
2. 2-(alpha-Hydroxyethyl)thiamine diphosphate + Enzyme N6-(lipoyl)lysine <=> [Dihydrolipoyllysine-residue acetyltransferase] S-acetyldihydrolipoyllysine + Thiamin diphosphate (R03270, EC 1.2.4.1). Catalysed by pyruvate dehydrogenase E1 component: aceE.
3. [Dihydrolipoyllysine-residue acetyltransferase] S-acetyldihydrolipoyllysine <=> Acetyl-CoA + Enzyme N6-(dihydrolipoyl)lysine. Acetyl-CoA + Enzyme N6-(dihydrolipoyl)lysine <=> CoA + [Dihydrolipoyllysine-residue acetyltransferase] S-acetyldihydrolipoyllysine (R02569, EC 2.3.1.12). Catalysed by pyruvate dehydrogenase E2 component (dihydrolipoyllysine-residue acetyltransferase): dlaT (NCTC13651_00757).
Alternative to steps 1-3: Pyruvate => Acetyl-CoA. Pyruvate + CoA + NAD+ <=> Acetyl-CoA + CO2 + NADH + H+ (R00209, EC 1.2.1.104). Catalysed by pyruvate dehydrogenase E1 component: aceE; dihydrolipoyl dehydrogenase: lpd (NCTC13651_01228); pyruvate dehydrogenase E2 component (dihydrolipoyllysine-residue acetyltransferase): dlaT. Alternatively: 2 Reduced ferredoxin + Acetyl-CoA + CO2 + 2 H+ <=> 2 Oxidized ferredoxin + Pyruvate + CoA (R01196, EC 1.2.7.1, 1.2.7.11). Catalysed by 2-oxoglutarate/2-oxoacid ferredoxin oxidoreductase subunit alpha: NCTC13651_01971; 2-oxoglutarate/2-oxoacid ferredoxin oxidoreductase subunit beta: NCTC13651_01972; pyruvate-ferredoxin/flavodoxin oxidoreductase: porA (NCTC13651_00003). Alternatively: Pyruvate + CoA + Oxidized flavodoxin <=> Acetyl-CoA + CO2 + Reduced flavodoxin (R10866, EC 1.2.8.1). Catalysed by pyruvate-ferredoxin/flavodoxin oxidoreductase: porA.
4. Enzyme N6-(dihydrolipoyl)lysine <=> Enzyme N6-(lipoyl)lysine. Enzyme N6-(dihydrolipoyl)lysine + NAD+ <=> Enzyme N6-(lipoyl)lysine + NADH + H+ (R07618, EC 1.8.1.4). Catalysed by dihydrolipoyl dehydrogenase: lpd.

Reaction sequence 2
1. Acetyl-CoA <=> Acetyl phosphate. Acetyl-CoA + Orthophosphate <=> CoA + Acetyl phosphate (R00230, EC 2.3.1.8). Catalysed by phosphate acetyltransferase: pta (NCTC13651_00087).
2. Acetyl phosphate <=> Acetate. ATP + Acetate <=> ADP + Acetyl phosphate (R00315, EC 2.7.2.1). Catalysed by acetate kinase: ackA (NCTC13651_00088).

Further reactions
Pyruvate <=> Phosphoenolpyruvate. ATP + Pyruvate + Orthophosphate <=> AMP + Phosphoenolpyruvate + Diphosphate (R00206, EC 2.7.9.1). Catalysed by pyruvate, orthophosphate dikinase: ppdK (NCTC13651_02564).
Oxaloacetate <=> (S)-Malate. (S)-Malate + NAD+ <=> Oxaloacetate + NADH + H+ (R00342, EC 1.1.1.37). Catalysed by malate dehydrogenase: mdh_2 (NCTC13651_01724).
Phosphoenolpyruvate => Pyruvate. ATP + Pyruvate <=> ADP + Phosphoenolpyruvate (R00200, EC 2.7.1.40). Catalysed by pyruvate kinase: pyk (NCTC13651_01860).
Acetyl phosphate => Acetate. Acetyl phosphate + H2O <=> Acetate + Orthophosphate (R00317, EC 3.6.1.7). Catalysed by acylphosphatase: acyP (NCTC13651_00044).
Acetyl-CoA + Formate <=> Pyruvate. Acetyl-CoA + Formate <=> CoA + Pyruvate (R00212, EC 2.3.1.54). Catalysed by formate C-acetyltransferase: pflB_2 (NCTC13651_02057).
Acetyl-CoA => Acetoacetyl-CoA. 2 Acetyl-CoA <=> CoA + Acetoacetyl-CoA (R00238, EC 2.3.1.9). Catalysed by acetyl-CoA C-acetyltransferase: thlA (NCTC13651_00066).
(S)-Malate <=> Pyruvate. (S)-Malate + NAD+ <=> Pyruvate + CO2 + NADH + H+ (R00214, EC 1.1.1.38). Catalysed by malate dehydrogenase (oxaloacetate-decarboxylating): maeA (NCTC13651_01515).
Acetate <=> Acetyl-CoA. Succinyl-CoA + Acetate <=> Acetyl-CoA + Succinate (R10343, EC 2.8.3.18). Catalysed by succinyl-CoA:acetate CoA-transferase: scpC_2 (NCTC13651_02585).
Acetyl-CoA => Malonyl-CoA. ATP + Acetyl-CoA + HCO3- <=> ADP + Orthophosphate + Malonyl-CoA (R00742, EC 6.4.1.2). Catalysed by acetyl-CoA/propionyl-CoA/long-chain acyl-CoA carboxylase, biotin carboxylase, biotin carboxyl carrier protein: accC (NCTC13651_01705).
Acetyl-CoA => alpha-Isopropylmalate. alpha-Isopropylmalate + CoA <=> Acetyl-CoA + 3-Methyl-2-oxobutanoic acid + H2O (R01213, EC 2.3.3.13). Catalysed by 2-isopropylmalate synthase: leuA_1 (NCTC13651_01490), leuA_2 (NCTC13651_01686).
Phosphoenolpyruvate => Pyruvate. Nucleoside triphosphate + Pyruvate <=> NDP + Phosphoenolpyruvate (R02320, EC 2.7.1.40). Catalysed by pyruvate kinase: pyk.
Oxaloacetate <=> Phosphoenolpyruvate. Diphosphate + Oxaloacetate <=> Orthophosphate + Phosphoenolpyruvate + CO2 (R00346, EC 4.1.1.38). Catalysed by phosphoenolpyruvate carboxykinase (diphosphate): NCTC13651_02638.
(S)-Malate <=> Fumarate. (S)-Malate <=> Fumarate + H2O (R01082, EC 4.2.1.2). Catalysed by fumarate hydratase, class II: fumC-1 (NCTC13651_00660).
(S)-Lactate <=> Pyruvate. (S)-Lactate + NAD+ <=> Pyruvate + NADH + H+ (R00703, EC 1.1.1.27). Catalysed by L-lactate dehydrogenase: ldh2 (NCTC13651_02604).
Acetaldehyde <=> Acetyl-CoA. Acetaldehyde + CoA + NAD+ <=> Acetyl-CoA + NADH + H+ (R00228, EC 1.2.1.10). Catalysed by acetaldehyde dehydrogenase (acetylating): adhE_1 (NCTC13651_01464).
Acetaldehyde <=> Acetate. Acetaldehyde + NAD+ + H2O <=> Acetate + NADH + H+ (R00710, EC 1.2.1.3). Catalysed by aldehyde dehydrogenase (NAD+): aldA (NCTC13651_02003).

The pathway described above: Pyruvate metabolism - Propionibacterium australiense
KEGG pathway paus00620
Class: Metabolism > Carbohydrate metabolism

Modules complete in this genome
Phosphate acetyltransferase-acetate kinase pathway, acetyl-CoA => acetate (M00579)
Pyruvate oxidation, pyruvate => acetyl-CoA (M00307)
